One subsystem of Chlorella Ohadii GEM (fayazsoleymani/c_ohadii_GEM), a genome-scale metabolic model of Chlorella ohadii: 3 reactions and 4 genes.
The model file names no subsystems; reactions are grouped by the subsystem or pathway that their identifiers have in BiGG, VMH, KEGG or MetaCyc, so a group may be only a fragment of its pathway.

1. cysteine desulfurase;L-cysteine:[protein cysteine] sulfurtransferase
   L-cysteine + Cysteine-Desulfurase-L-cysteine -> L-alanine + L-Cysteine-Desulfurase-persulfide  (cytoplasm)
   Genes: KAI7844863.1 or KAI7837953.1

2. 1-deoxy-D-xylulose-5-phosphate synthase;1-deoxyxylulose-5-phosphate synthase;1-deoxy-D-xylulose 5-phosphate synthase, EC 2.2.1.7
   H+ [cytoplasm] + D-glyceraldehyde 3-phosphate [cytoplasm] + pyruvate [cytoplasm] + 5.7044e-05 prot_KAI7845588.1 [0] -> CO2 [cytoplasm] + 1-deoxy-D-xylulose 5-phosphate [cytoplasm]
   Genes: KAI7845549.1

3. [sulfur-carrier protein ThiS] adenylyltransferase;ThiS adenylyltransferase, EC 2.7.7.73
   Thi-S + H+ + ATP -> Adenylated-ThiS-Proteins + diphosphate  (cytoplasm)
   Genes: KAI7842611.1

Genes: KAI7844863.1, KAI7837953.1, KAI7845549.1, KAI7842611.1

Subsystem: thiazole biosynthesis I (facultative anaerobic bacteria)